Secondary metabolism > phenolics > lignan biosynthesis > pinoresinol/lariciresinol reductase (PLR)
Manihot esculenta, MapMan bin assignment (MapMan store resource 540)

Identifier: 9.2.3.1
Parent bin: Secondary metabolism > phenolics > lignan biosynthesis

Genes assigned to this bin (3):
- LOC110605546 (bifunctional pinoresinol-lariciresinol reductase)
- LOC110602482 (isoflavone reductase homolog)
- LOC110604749 (isoflavone reductase homolog)
